Reactive oxygen species (ROS) homeostasis

Organism: Phaseolus vulgaris
Source: Plant Reactome R-PVU-9607141

Inferred computationally, by protein orthology, from the curated rice pathway; names of forms and residue numbers follow that pathway's proteins.

Part of: Detoxification; Root angle formation: elongation and curvature response
Child pathways:
- Generation of superoxide radicals
- Removal of superoxide radicals

Participating genes (sub-pathways included) (12): APX1, CSD1, CSD2, FSD2, FSD3, LOC137811451, LOC137812682, LOC137821378, LOC137822634, LOC137830030, PHAVU_007G1354001g, RBOHB
Oryza sativa Japonica Group genes: CPK13, CPK5, RBOHE, RBOHF